Peptidoglycan biosynthesis in Aquisalibacillus elongatus

Class: Cell wall biogenesis. Proteins placed by automatic annotation (unreviewed entries).

Member: D-alanine--D-alanine ligase (EC 6.3.2.4). Genes: ddl (EDC24_0632, A0A3N5C102)
  2 D-alanine + ATP = D-alanyl-D-alanine + ADP + phosphate + H(+) [RHEA:11224]
Member: UDP-N-acetylmuramate dehydrogenase (EC 1.3.1.98). Genes: murB (EDC24_0966, A0A3N5C1W7)
  UDP-N-acetyl-alpha-D-muramate + NADP(+) = UDP-N-acetyl-3-O-(1-carboxyvinyl)-alpha-D-glucosamine + NADPH + H(+) [RHEA:12248]
Member: glutamate racemase (EC 5.1.1.3). Genes: murI (EDC24_0311, A0A3N5C055)
  L-glutamate = D-glutamate [RHEA:12813]
Member: UDP-N-acetylmuramoyl-L-alanine--D-glutamate ligase (EC 6.3.2.9). Genes: murD (EDC24_0968, A0A3N5BLM3)
  UDP-N-acetyl-alpha-D-muramoyl-L-alanine + D-glutamate + ATP = UDP-N-acetyl-alpha-D-muramoyl-L-alanyl-D-glutamate + ADP + phosphate + H(+) [RHEA:16429]
Member: UDP-N-acetylglucosamine 1-carboxyvinyltransferase (EC 2.5.1.7). Genes: murA (EDC24_1305, A0A3N5B9Q9), murA (EDC24_1273, A0A3N5C6Y8)
  phosphoenolpyruvate + UDP-N-acetyl-alpha-D-glucosamine = UDP-N-acetyl-3-O-(1-carboxyvinyl)-alpha-D-glucosamine + phosphate [RHEA:18681]
Member: UDP-N-acetylmuramate--L-alanine ligase (EC 6.3.2.8). Genes: murC (EDC24_0191, A0A3N5BJ56)
  UDP-N-acetyl-alpha-D-muramate + L-alanine + ATP = UDP-N-acetyl-alpha-D-muramoyl-L-alanine + ADP + phosphate + H(+) [RHEA:23372]
Member: UDP-N-acetylmuramoyl-L-alanyl-D-glutamate--2,6-diaminopimelate ligase (EC 6.3.2.13). Genes: murE (EDC24_0971, A0A3N5BF18)
  UDP-N-acetyl-alpha-D-muramoyl-L-alanyl-D-glutamate + meso-2,6-diaminopimelate + ATP = UDP-N-acetyl-alpha-D-muramoyl-L-alanyl-gamma-D-glutamyl-meso-2,6-diaminopimelate + ADP + phosphate + H(+) [RHEA:23676]
Member: UDP-N-acetylmuramoyl-tripeptide--D-alanyl-D-alanine ligase (EC 6.3.2.10). Genes: murF (EDC24_0970, A0A3N5C928)
  D-alanyl-D-alanine + UDP-N-acetyl-alpha-D-muramoyl-L-alanyl-gamma-D-glutamyl-meso-2,6-diaminopimelate + ATP = UDP-N-acetyl-alpha-D-muramoyl-L-alanyl-gamma-D-glutamyl-meso-2,6-diaminopimeloyl-D-alanyl-D-alanine + ADP + phosphate + H(+) [RHEA:28374]
Member: phospho-N-acetylmuramoyl-pentapeptide-transferase (EC 2.7.8.13). Genes: mraY (EDC24_0969, A0A3N5CFH1)
  UDP-N-acetyl-alpha-D-muramoyl-L-alanyl-gamma-D-glutamyl-meso-2,6-diaminopimeloyl-D-alanyl-D-alanine + di-trans,octa-cis-undecaprenyl phosphate = di-trans,octa-cis-undecaprenyl diphospho-N-acetyl-alpha-D-muramoyl-L-alanyl-D-glutamyl-meso-2,6-diaminopimeloyl-D-alanyl-D-alanine + UMP [RHEA:28386]
Member: undecaprenyldiphospho-muramoylpentapeptide beta-N-acetylglucosaminyltransferase (EC 2.4.1.227). Genes: murG (EDC24_2933, A0A3N5BW27)
  di-trans,octa-cis-undecaprenyl diphospho-N-acetyl-alpha-D-muramoyl-L-alanyl-D-glutamyl-meso-2,6-diaminopimeloyl-D-alanyl-D-alanine + UDP-N-acetyl-alpha-D-glucosamine = di-trans,octa-cis-undecaprenyl diphospho-[N-acetyl-alpha-D-glucosaminyl-(1->4)]-N-acetyl-alpha-D-muramoyl-L-alanyl-D-glutamyl-meso-2,6-diaminopimeloyl-D-alanyl-D-alanine + UDP + H(+) [RHEA:31227]
Other members. Genes: EDC24_2411 (A0A3N5B1C2), EDC24_0597 (A0A3N5BE20), EDC24_0972 (A0A3N5BEE7), EDC24_0722 (A0A3N5BEG5), murJ (EDC24_1385, A0A3N5C411), EDC24_0504 (A0A3N5C804), EDC24_1159 (A0A3N5CAZ0), EDC24_0973 (A0A3N5CBF2)
